RNA processing > organelle machinery > RNA modification > C-to-U RNA editing > PPR-type RNA editing factor activities > RNA editing factor (OTP86)
Lupinus albus, MapMan bin assignment (PLAZA 5.0)

Identifier: 16.11.3.3.4.51
Parent bin: RNA processing > organelle machinery > RNA modification > C-to-U RNA editing > PPR-type RNA editing factor activities

Genes assigned to this bin (1):
- Lalb_Chr21g0306331
